Organism: Elaeis guineensis
Source: MapMan bin assignment (PLAZA 5.0)

Lactoyl-glutathione lyase (5):
p5.00_sc00001_p0438, p5.00_sc00009_p0160, p5.00_sc00050_p0153, p5.00_sc00115_p0020, p5.00_sc00166_p0010

Hydroxy-acyl-glutathione hydrolase (4):
p5.00_sc00060_p0076, p5.00_sc00276_p0004, p5.00_sc20080_p0001, p5.00_sc28074_p0001

Glutathione-independent glyoxalase (3):
p5.00_sc00017_p0050 p5.00_sc00103_p0004 p5.00_sc01259_p0001

MapMan bin: Cellular respiration > glycolysis > methylglyoxal degradation
Identifier: 2.1.2
Parent bin: Cellular respiration > glycolysis
Child terms with annotated genes: Cellular respiration > glycolysis > methylglyoxal degradation > lactoyl-glutathione lyase (GLX1) (5); Cellular respiration > glycolysis > methylglyoxal degradation > hydroxy-acyl-glutathione hydrolase (GLX2) (4); Cellular respiration > glycolysis > methylglyoxal degradation > glutathione-independent glyoxalase (GLY-III) (3)
